Organism: Sphaerisporangium album. Proteins placed by automatic annotation (unreviewed entries).

Sub-pathway: XMP from IMP
Step 1 of 1: IMP dehydrogenase (EC 1.1.1.205). Genes: guaB (DQ384_32930, A0A367F452)
  IMP + NAD(+) + H2O = XMP + NADH + H(+) [RHEA:11708]

Pathway: XMP biosynthesis via de novo pathway (purine metabolism) in Sphaerisporangium album.
